Protein homeostasis > ubiquitin-proteasome system > membrane-associated protein degradation > ER-associated protein degradation (ERAD) > HRD1 E3 ubiquitin ligase complex > adaptor protein component HRD3
Brassica napus, MapMan bin assignment (PLAZA 5.0)

Identifier: 19.2.4.2.1.3
Parent bin: Protein homeostasis > ubiquitin-proteasome system > membrane-associated protein degradation > ER-associated protein degradation (ERAD) > HRD1 E3 ubiquitin ligase complex

Genes assigned to this bin (4):
A06p14270, C02p31190, C02p31200, C05p16530
